Bacterial secretion system - Lysobacter soli
KEGG pathway lsol03070
Organism: Lysobacter soli (Prokaryotes > Bacteria > other Gammaproteobacteria > Lysobacter)
Genes are placed on KEGG's reference pathway by orthology. The organism may not use every step.
Class: Environmental Information Processing > Membrane transport

Gram-negative bacteria secrete a wide range of proteins whose functions include biogenesis of organelles, such as pilli and flagella, nutrient acquisition, virulence, and efflux of drugs and other toxins. Six distinct secretion systems have been shown to mediate protein export through the inner and outer membranes of Gram-negative bacteria. These pathways are highly conserved throughout the Gram-negative bacterial species. In Gram-positive bacteria, secreted proteins are commonly translocated across the single membrane by the Sec pathway or the two-arginine (Tat) pathway.

## Genes
- GOY17_16325: TolC family outer membrane protein [K12340]
- gspD (GOY17_03720): type II secretion system protein GspD [K02453]
- GOY17_03675: type II secretion system protein GspF [K02455]
- gspG (GOY17_03680): type II secretion system protein GspG [K02456]
- GOY17_03685: prepilin-type N-terminal cleavage/methylation domain-containing protein [K02457]
- GOY17_03690: prepilin-type N-terminal cleavage/methylation domain-containing protein [K02458]
- GOY17_03695: prepilin-type N-terminal cleavage/methylation domain-containing protein [K02459]
- GOY17_03700: general secretion pathway protein GspK [K02460]
- GOY17_03705: general secretion pathway protein GspL [K02461]
- GOY17_03710: general secretion pathway protein GspM [K02462]
- gspE (GOY17_03665): type II secretion system protein GspE [K02454; EC 7.4.2.8]
- secD (GOY17_13690): protein translocase subunit SecD [K03072]
- secF (GOY17_13685): protein translocase subunit SecF [K03074]
- secE (GOY17_04910): preprotein translocase subunit SecE [K03073]
- secG (GOY17_07090): preprotein translocase subunit SecG [K03075]
- secY (GOY17_05075): preprotein translocase subunit SecY [K03076]
- yajC (GOY17_13695): preprotein translocase subunit YajC [K03210]
- yidC (GOY17_18655): membrane protein insertase YidC [K03217]
- secA (GOY17_03935): preprotein translocase subunit SecA [K03070; EC 7.4.2.8]
- ftsY (GOY17_13815): signal recognition particle-docking protein FtsY [K03110]
- secB (GOY17_18280): protein-export chaperone SecB [K03071]
- GOY17_06540: signal recognition particle protein [K03106; EC 3.6.5.4]
- tatA (GOY17_00515): Sec-independent protein translocase subunit TatA [K03116]
- tatB (GOY17_00510): twin-arginine translocase subunit TatB [K03117]
- tatC (GOY17_00505): twin-arginine translocase subunit TatC [K03118]
- tssI (GOY17_14400): type VI secretion system tip protein VgrG [K11904]
- GOY17_05860: protein kinase [K11912; EC 2.7.11.1]

## Compounds on the reference map, across all species
ATP
